Organism: Glaciihabitans tibetensis. Proteins placed by automatic annotation (unreviewed entries).

Sub-pathway: succinyl-CoA from 2-oxoglutarate (dehydrogenase route)
Step 1 of 1: dihydrolipoyllysine-residue succinyltransferase (EC 2.3.1.61); oxoglutarate dehydrogenase (succinyl-transferring) (EC 1.2.4.2). Genes: B0I08_102199 (A0A2T0VHH3)
  N(6)-[(R)-dihydrolipoyl]-L-lysyl-[protein] + succinyl-CoA = N(6)-[(R)-S(8)-succinyldihydrolipoyl]-L-lysyl-[protein] + CoA [RHEA:15213]
  N(6)-[(R)-lipoyl]-L-lysyl-[protein] + 2-oxoglutarate + H(+) = N(6)-[(R)-S(8)-succinyldihydrolipoyl]-L-lysyl-[protein] + CO2 [RHEA:12188]

Sub-pathway: succinate from succinyl-CoA (ligase route)
Step 1 of 1: succinate--CoA ligase (ADP-forming) (EC 6.2.1.5); succinate--CoA ligase (GDP-forming) (EC 6.2.1.4). Genes: sucC (B0I08_106233, A0A2T0VBR5), sucD (B0I08_106234, A0A2T0VC03)
  succinate + ATP + CoA = succinyl-CoA + ADP + phosphate [RHEA:17661]
  GTP + succinate + CoA = succinyl-CoA + GDP + phosphate [RHEA:22120]

Sub-pathway: fumarate from succinate (eukaryal route)
Step 1 of 1: succinate dehydrogenase (EC 1.3.5.1). Genes: B0I08_10347 (A0A2T0VFA5)
  a quinone + succinate = fumarate + a quinol [RHEA:40523]

Sub-pathway: (S)-malate from fumarate
Step 1 of 1: fumarate hydratase (EC 4.2.1.2). Genes: fumC (B0I08_1023, A0A2T0VGN4)
  (S)-malate = fumarate + H2O [RHEA:12460]

Sub-pathway: oxaloacetate from (S)-malate (quinone route)
Step 1 of 1: malate dehydrogenase (quinone) (EC 1.1.5.4). Genes: mqo (B0I08_11252, A0A2T0V3G7)
  (S)-malate + a quinone = a quinol + oxaloacetate [RHEA:46012]

Sub-pathway: isocitrate from oxaloacetate
Step 1 of 2: citrate synthase (unknown stereospecificity) (EC 2.3.3.16); citrate (Si)-synthase (EC 2.3.3.1). Genes: B0I08_10580 (A0A2T0VCK8), B0I08_10294 (A0A2T0VGX5)
  oxaloacetate + acetyl-CoA + H2O = citrate + CoA + H(+) [RHEA:16845]
Step 2 of 2: aconitate hydratase (EC 4.2.1.3). Genes: B0I08_101458 (A0A2T0VJD5)
  citrate = D-threo-isocitrate [RHEA:10336]

Pathway: tricarboxylic acid cycle (carbohydrate metabolism) in Glaciihabitans tibetensis.
